Glycerophospholipid metabolism - Gemmatirosa kalamazoonensis
KEGG pathway gba00564
Organism: Gemmatirosa kalamazoonensis (Prokaryotes > Bacteria > Gemmatimonadota > Gemmatirosa)
The steps and any description are KEGG's general ones. This genome's genes are matched to them by orthology.
Class: Metabolism > Lipid metabolism

## Phosphatidylethanolamine (PE) biosynthesis, PA => PS => PE (module M00093, complete in this genome)
Step 1: Phosphatidate => CDP-diacylglycerol. CTP + Phosphatidate <=> Diphosphate + CDP-diacylglycerol (R01799, EC 2.7.7.41). Catalysed by phosphatidate cytidylyltransferase: J421_3407.
Step 2: CDP-diacylglycerol => Phosphatidylserine. CDP-diacylglycerol + L-Serine <=> CMP + Phosphatidylserine (R01800, EC 2.7.8.8). Catalysed by CDP-diacylglycerol---serine O-phosphatidyltransferase: J421_3376.
Step 3: Phosphatidylserine => Phosphatidylethanolamine. Phosphatidylserine <=> Phosphatidylethanolamine + CO2 (R02055, EC 4.1.1.65). Catalysed by phosphatidylserine decarboxylase: J421_3375.

## Further reactions
- sn-Glycero-3-phosphocholine => sn-Glycerol 3-phosphate + Choline. sn-Glycero-3-phosphocholine + H2O <=> Choline + sn-Glycerol 3-phosphate (R01030, EC 3.1.4.46). Catalysed by glycerophosphoryl diester phosphodiesterase: J421_1897, J421_3332, J421_3529.
- sn-Glycerol 3-phosphate <=> Glycerone phosphate. sn-Glycerol 3-phosphate + NAD+ <=> Glycerone phosphate + NADH + H+ (R00842, EC 1.1.1.94). Catalysed by glycerol-3-phosphate dehydrogenase (NAD(P)+): J421_3237.
- 1-Acyl-sn-glycerol 3-phosphate => Phosphatidate. Phosphatidate + CoA <=> 1-Acyl-sn-glycerol 3-phosphate + Acyl-CoA (R02241, EC 2.3.1.51). Catalysed by 1-acyl-sn-glycerol-3-phosphate acyltransferase: J421_0084, J421_3010.
- sn-Glycerol 3-phosphate <=> Glycerone phosphate. sn-Glycerol 3-phosphate + NADP+ <=> Glycerone phosphate + NADPH + H+ (R00844, EC 1.1.1.94). Catalysed by glycerol-3-phosphate dehydrogenase (NAD(P)+): J421_3237.
- sn-Glycerol 3-phosphate <=> Glycerone phosphate. sn-Glycerol 3-phosphate + FAD <=> Glycerone phosphate + FADH2 (R00848, EC 1.1.5.3). Catalysed by glycerol-3-phosphate dehydrogenase: J421_4546.
- sn-Glycerol 3-phosphate => 1-Acyl-sn-glycerol 3-phosphate. Acyl phosphate + sn-Glycerol 3-phosphate <=> 1-Acyl-sn-glycerol 3-phosphate + Orthophosphate (R12241, EC 2.3.1.275). Catalysed by acyl phosphate:glycerol-3-phosphate acyltransferase: J421_3236.
- sn-Glycero-3-phosphoethanolamine => Ethanolamine + sn-Glycerol 3-phosphate. sn-Glycero-3-phosphoethanolamine + H2O <=> Ethanolamine + sn-Glycerol 3-phosphate (R01470, EC 3.1.4.46). Catalysed by glycerophosphoryl diester phosphodiesterase: J421_1897, J421_3332, J421_3529.
- CDP-diacylglycerol => Phosphatidylglycerophosphate. CDP-diacylglycerol + sn-Glycerol 3-phosphate <=> CMP + Phosphatidylglycerophosphate (R01801, EC 2.7.8.5). Catalysed by CDP-diacylglycerol---glycerol-3-phosphate 3-phosphatidyltransferase: J421_4203.
- Phosphatidylglycerol => Cardiolipin. 2 Phosphatidylglycerol <=> Cardiolipin + Glycerol (R07390, EC 2.7.8.-). Catalysed by cardiolipin synthase A/B: J421_0459, J421_1772, J421_4008, J421_4432.

## Modules complete in this genome
- Phosphatidylethanolamine (PE) biosynthesis, PA => PS => PE (M00093)
